# Ribosome - Pantoea dispersa
KEGG pathway pdip03010
Organism: Pantoea dispersa (Prokaryotes > Bacteria > Enterobacteria > Pantoea)
Derived from the reference map by orthology, which does not show that the pathway is active here.
Only part of this genome's gene assignments is listed here.
Class: Genetic Information Processing > Translation

[Genes]
* rplA (KFZ74_18505): large subunit ribosomal protein L1 [K02863]
* rplJ (KFZ74_18500): large subunit ribosomal protein L10 [K02864]
* rplK (KFZ74_18510): large subunit ribosomal protein L11 [K02867]
* rplM (KFZ74_17545): 50S ribosomal protein L13 [K02871]
* rplN (KFZ74_01570): large subunit ribosomal protein L14 [K02874]
* rplO (KFZ74_01615): large subunit ribosomal protein L15 [K02876]
* rplP (KFZ74_01555): large subunit ribosomal protein L16 [K02878]
* rplQ (KFZ74_01650): large subunit ribosomal protein L17 [K02879]
* rplR (KFZ74_01600): large subunit ribosomal protein L18 [K02881]
* rplB (KFZ74_01535): large subunit ribosomal protein L2 [K02886]
* rplT (KFZ74_11615): large subunit ribosomal protein L20 [K02887]
* rplU (KFZ74_17400): large subunit ribosomal protein L21 [K02888]
* rplV (KFZ74_01545): large subunit ribosomal protein L22 [K02890]
* rplW (KFZ74_01530): large subunit ribosomal protein L23 [K02892]
* rplX (KFZ74_01575): large subunit ribosomal protein L24 [K02895]
* rplY (KFZ74_07035): large subunit ribosomal protein L25 [K02897]
* rpmA (KFZ74_17395): large subunit ribosomal protein L27 [K02899]
* rpmB (KFZ74_19385): large subunit ribosomal protein L28 [K02902]
* rpmC (KFZ74_01560): large subunit ribosomal protein L29 [K02904]
* rplC (KFZ74_01520): large subunit ribosomal protein L3 [K02906]
* rpmD (KFZ74_01610): large subunit ribosomal protein L30 [K02907]
* rpmF (KFZ74_12405): large subunit ribosomal protein L32 [K02911]
* rpmG (KFZ74_19380): large subunit ribosomal protein L33 [K02913]
* rpmH (KFZ74_20135): large subunit ribosomal protein L34 [K02914]
* rpmI (KFZ74_11620): large subunit ribosomal protein L35 [K02916]
* rpmJ (KFZ74_01625): large subunit ribosomal protein L36 [K02919]
* ykgO (KFZ74_15070): large subunit ribosomal protein L36 [K02919]
* rplE (KFZ74_01580): large subunit ribosomal protein L5 [K02931]
* rplL (KFZ74_18495): large subunit ribosomal protein L7/L12 [K02935]
* rplI (KFZ74_02085): large subunit ribosomal protein L9 [K02939]
* rpsA (KFZ74_13175): small subunit ribosomal protein S1 [K02945]
* rpsK (KFZ74_01635): small subunit ribosomal protein S11 [K02948]
* rpsL (KFZ74_01485): small subunit ribosomal protein S12 [K02950]
* rpsM (KFZ74_01630): small subunit ribosomal protein S13 [K02952]
* rpsN (KFZ74_01585): small subunit ribosomal protein S14 [K02954]
* rpsO (KFZ74_17235): small subunit ribosomal protein S15 [K02956]
* rpsP (KFZ74_04710): small subunit ribosomal protein S16 [K02959]
* rpsQ (KFZ74_01565): small subunit ribosomal protein S17 [K02961]
* rpsR (KFZ74_02080): small subunit ribosomal protein S18 [K02963]
* rpsS (KFZ74_01540): small subunit ribosomal protein S19 [K02965]
* rpsB (KFZ74_16190): small subunit ribosomal protein S2 [K02967]
* rpsT (KFZ74_16780): small subunit ribosomal protein S20 [K02968]
* rpsU (KFZ74_02715): small subunit ribosomal protein S21 [K02970]
* rpsC (KFZ74_01550): small subunit ribosomal protein S3 [K02982]
* rpsD (KFZ74_01640): small subunit ribosomal protein S4 [K02986]
* rpsE (KFZ74_01605): small subunit ribosomal protein S5 [K02988]
* rpsF (KFZ74_02070): small subunit ribosomal protein S6 [K02990]
* rpsG (KFZ74_01490): small subunit ribosomal protein S7 [K02992]
* rpsH (KFZ74_01590): small subunit ribosomal protein S8 [K02994]
* rpsI (KFZ74_17540): small subunit ribosomal protein S9 [K02996]
